One subsystem of EMBL GEMs Caldanaerobacter subterraneus subsp tengcongensis MB4, a genome-scale metabolic model of Caldanaerobacter subterraneus subsp tengcongensis MB4: 5 reactions and 6 genes.
The model file names no subsystems; reactions are grouped by the subsystem or pathway that their identifiers have in BiGG, VMH, KEGG or MetaCyc, so a group may be only a fragment of its pathway.

reaction | equation | compartment | EC | gene rule | PMID
Acetate kinase | Acetate + ATP <=> Acetyl phosphate + ADP | cytosol | 2.7.2.15 | WP_011025744.1 | -
Phosphotransacetylase | Acetyl-CoA + Phosphate <=> Acetyl phosphate + CoA | cytosol | 2.3.1.8 | WP_009610630.1 or WP_009611063.1 | -
D-lactate dehydrogenase | D-Lactate + NAD+ <=> H+ + NADH + Pyruvate | cytosol | 1.1.1.28 | - | -
Sodium transport out via ABC system | ATP [cytosol] + H2O [cytosol] + Sodium [cytosol] => ADP [cytosol] + H+ [cytosol] + Phosphate [cytosol] + Sodium [extracellular space] | several | 3.6.3.15, 3.6.3.7 | WP_011024852.1 and WP_041587270.1 | -
Oxaloacetate decarboxylase | H+ + Oxaloacetate => CO2 + Pyruvate | cytosol | 4.1.1.3 | WP_011025538.1 | -

Genes: WP_011025744.1, WP_011024852.1, WP_041587270.1, WP_011025538.1, WP_009610630.1, WP_009611063.1

Subsystem: Pyruvate metabolism